EMBL GEMs Sphingobium baderi DE 13: Histidine metabolism
Organism: Sphingobium baderi DE 13
16 reactions and 18 genes.
The model file names no subsystems; reactions are grouped by the subsystem or pathway that their identifiers have in BiGG, VMH, KEGG or MetaCyc, so a group may be only a fragment of its pathway.

reaction | equation | compartment | EC | gene rule | PMID
PRPPS: Phosphoribosylpyrophosphate synthetase | ATP + Alpha-D-Ribose 5-phosphate ⇌ AMP + H+ + 5-Phospho-alpha-D-ribose 1-diphosphate | cytosol | 2.7.6.1 | WP_062061883.1 or WP_062069258.1 | -
ATPPRT: ATP phosphoribosyltransferase | ATP + 5-Phospho-alpha-D-ribose 1-diphosphate → Diphosphate + 1-(5-Phosphoribosyl)-ATP | cytosol | 2.4.2.17 | WP_062061758.1 | -
PRATPP: Phosphoribosyl-ATP pyrophosphatase | H2O + 1-(5-Phosphoribosyl)-ATP → H+ + Diphosphate + 1-(5-Phosphoribosyl)-AMP | cytosol | 3.6.1.31 | WP_062065472.1 or WP_062068903.1 | -
PRAMPC: Phosphoribosyl-AMP cyclohydrolase | H2O + 1-(5-Phosphoribosyl)-AMP → 1-(5-Phosphoribosyl)-5-[(5-phosphoribosylamino)methylideneamino]imidazole-4-carboxamide | cytosol | 3.5.4.19 | WP_062065472.1 or WP_062068903.1 | -
PRMICI: 1-(5-phosphoribosyl)-5-[(5-phosphoribosylamino)methylideneamino)imidazole-4-carboxamide isomerase | 1-(5-Phosphoribosyl)-5-[(5-phosphoribosylamino)methylideneamino]imidazole-4-carboxamide ⇌ 5-[(5-phospho-1-deoxyribulos-1-ylamino)methylideneamino]-1-(5-phosphoribosyl)imidazole-4-carboxamide | cytosol | 5.3.1.16 | WP_062065755.1 or WP_062066491.1 | -
IG3PS: Imidazole-glycerol-3-phosphate synthase | L-Glutamine + 5-[(5-phospho-1-deoxyribulos-1-ylamino)methylideneamino]-1-(5-phosphoribosyl)imidazole-4-carboxamide → 5-Amino-1-(5-Phospho-D-ribosyl)imidazole-4-carboxamide + D-erythro-1-(Imidazol-4-yl)glycerol 3-phosphate + L-Glutamate + H+ | cytosol | 4.1.3.- | WP_062066488.1 or WP_062066494.1 or (WP_062066488.1 and WP_062066494.1) | -
IGPDH: Imidazoleglycerol-phosphate dehydratase | D-erythro-1-(Imidazol-4-yl)glycerol 3-phosphate → H2O + 3-(Imidazol-4-yl)-2-oxopropyl phosphate | cytosol | 4.2.1.19 | WP_062068901.1 | -
HSTPT: Histidinol-phosphate transaminase | L-Glutamate + 3-(Imidazol-4-yl)-2-oxopropyl phosphate → 2-Oxoglutarate + L-Histidinol phosphate | cytosol | 2.6.1.9 | WP_062061925.1 | -
HISTP: Histidinol-phosphatase | H2O + L-Histidinol phosphate → L-Histidinol + Phosphate | cytosol | 3.1.3.15 | WP_062066696.1 or WP_062068901.1 | -
HISTD: Histidinol dehydrogenase | H2O + L-Histidinol + 2 NAD+ → 3 H+ + L-Histidine + 2 NADH | cytosol | 1.1.1.23 | WP_062061755.1 | -
HISDr: Histidase r | L-Histidine → Ammonium + Urocanate | cytosol | 4.3.1.3 | WP_062063091.1 | -
URCN: Urocanase | H2O + Urocanate → 4-Imidazolone-5-propanoate | cytosol | 4.2.1.49 | WP_062063088.1 | -
IZPN: Imidazolonepropionase | H2O + 4-Imidazolone-5-propanoate → H+ + N-Formimidoyl-L-glutamate | cytosol | 3.5.2.7 | WP_082635108.1 | -
FGLU: Formimidoylglutamase | H+ + H2O + N-Formimidoyl-L-glutamate → L-Glutamate + Formamide | cytosol | 3.5.3.8 | - | -
FORGLUIH | 2 H+ + H2O + N-Formimidoyl-L-glutamate → Ammonia + N-Formyl-L-glutamate | cytosol | 3.5.3.13 | WP_062063094.1 | -
NFORGLUAH: N-Formyl-L-glutamate amidohydrolase | H2O + N-Formyl-L-glutamate → Formate + L-Glutamate + 2 H+ | cytosol | 3.5.1.68 | WP_062063090.1 | -